# Protein biosynthesis > mRNA quality control > Exon Junction complex (EJC) > peripheral components > component SRm160

Organism: Capsicum annuum
Source: MapMan bin assignment (PLAZA 5.0)

Genes assigned to this bin (1):
- CAN.G3.46

Identifier: 17.3.1.2.2
Parent bin: Protein biosynthesis > mRNA quality control > Exon Junction complex (EJC) > peripheral components
